One subsystem of Pseudomonas nicosulfuronedens S14 (Dengtongchu/Genome-metabolic-model), a genome-scale metabolic model of Pseudomonas nicosulfuronedens: 3 reactions and 2 genes.
The model file names no subsystems; reactions are grouped by the subsystem or pathway that their identifiers have in BiGG, VMH, KEGG or MetaCyc, so a group may be only a fragment of its pathway.

1. Inorganic diphosphatase
   H2O + Diphosphate → 2 Phosphate + H+  (cytosol)
   Genes: NODE_15_length_83637_cov_43_660544_45

2. Polyphosphate utilization  GDP dependent
   47 GDP + Polyphosphate 50 → 47 GTP + Inorganic triphosphate  (cytosol)
   Genes: NODE_2_length_738414_cov_42_341736_256

3. Polyphosphate kinase  PolyP synthesis
   47 ATP + Inorganic triphosphate ⇌ 47 ADP + Polyphosphate 50  (cytosol)
   Genes: NODE_2_length_738414_cov_42_341736_256

Genes: NODE_15_length_83637_cov_43_660544_45, NODE_2_length_738414_cov_42_341736_256

Subsystem: Inorganic polyphosphates metabolism